Organism: Saccharomonospora xinjiangensis XJ-54. Proteins placed by automatic annotation (unreviewed entries).

Other members. Genes: SacxiDRAFT_2859 (I0V4M1)

Pathway: protein glycosylation (protein modification) in Saccharomonospora xinjiangensis XJ-54.
